# Protein modification > phosphorylation > TKL protein kinase superfamily > RLCK-VII receptor-like protein kinase families > receptor-like protein kinase (RLCK-VIIb)

Organism: Oryza sativa Kitaake
Source: MapMan bin assignment (PLAZA 5.0)

Genes assigned to this bin (1):
- OsKitaake09g079800

Identifier: 18.4.1.37.2
Parent bin: Protein modification > phosphorylation > TKL protein kinase superfamily > RLCK-VII receptor-like protein kinase families
